Pathway: Fatty acid biosynthesis - Streptomyces genisteinicus
KEGG pathway sgj00061
Organism: Streptomyces genisteinicus (Prokaryotes > Bacteria > Actinomycetota > Streptomyces)
Derived from the reference map by orthology, which does not show that the pathway is active here.
Class: Metabolism > Lipid metabolism

[Fatty acid biosynthesis, elongation (module M00083, complete in this genome)]
Step 1: Acetyl-[acyl-carrier protein] + Malonyl-[acyl-carrier protein] => Acetoacetyl-[acp]. Acetyl-[acyl-carrier protein] + Malonyl-[acyl-carrier protein] <=> Acetoacetyl-[acp] + CO2 + Acyl-carrier protein (R04355, EC 2.3.1.179). Catalysed by 3-oxoacyl-[acyl-carrier-protein] synthase II: IAG43_17220, IAG43_17230, IAG43_25630, IAG43_09555.
Step 2: Acetoacetyl-[acp] <=> (3R)-3-Hydroxybutanoyl-[acyl-carrier protein]. (3R)-3-Hydroxybutanoyl-[acyl-carrier protein] + NADP+ <=> Acetoacetyl-[acp] + NADPH + H+ (R04533, EC 1.1.1.100). Catalysed by 3-oxoacyl-[acyl-carrier protein] reductase: fabG (IAG43_17305), IAG43_18230, IAG43_26830, IAG43_01750, fabG (IAG43_04110), fabG (IAG43_06590), IAG43_06705.
Step 3: (3R)-3-Hydroxybutanoyl-[acyl-carrier protein] <=> But-2-enoyl-[acyl-carrier protein]. (3R)-3-Hydroxybutanoyl-[acyl-carrier protein] <=> But-2-enoyl-[acyl-carrier protein] + H2O (R04428, EC 4.2.1.59). Catalysed by 3-hydroxyacyl-[acyl-carrier-protein] dehydratase: IAG43_17295, IAG43_17300.
Step 4: But-2-enoyl-[acyl-carrier protein] <=> Butyryl-[acp]. Butyryl-[acp] + NADP+ <=> But-2-enoyl-[acyl-carrier protein] + NADPH + H+ (R04430, EC 1.3.1.104). Catalysed by enoyl-[acyl-carrier protein] reductase III: IAG43_17255.
Step 5: Butyryl-[acp] + Malonyl-[acyl-carrier protein] => 3-Oxohexanoyl-[acp]. Butyryl-[acp] + Malonyl-[acyl-carrier protein] <=> 3-Oxohexanoyl-[acp] + CO2 + Acyl-carrier protein (R04952, EC 2.3.1.179). Catalysed by 3-oxoacyl-[acyl-carrier-protein] synthase II: IAG43_17220, IAG43_17230, IAG43_25630, IAG43_09555.
Step 6: 3-Oxohexanoyl-[acp] <=> (3R)-3-Hydroxyhexanoyl-[acyl-carrier protein]. (3R)-3-Hydroxyhexanoyl-[acyl-carrier protein] + NADP+ <=> 3-Oxohexanoyl-[acp] + NADPH + H+ (R04953, EC 1.1.1.100). Catalysed by 3-oxoacyl-[acyl-carrier protein] reductase: fabG, IAG43_18230, IAG43_26830, IAG43_01750, IAG43_06705.
Step 7: (3R)-3-Hydroxyhexanoyl-[acyl-carrier protein] <=> trans-Hex-2-enoyl-[acp]. (3R)-3-Hydroxyhexanoyl-[acyl-carrier protein] <=> trans-Hex-2-enoyl-[acp] + H2O (R04954, EC 4.2.1.59). Catalysed by 3-hydroxyacyl-[acyl-carrier-protein] dehydratase: IAG43_17295, IAG43_17300.
Step 8: trans-Hex-2-enoyl-[acp] <=> Hexanoyl-[acp]. Hexanoyl-[acp] + NADP+ <=> trans-Hex-2-enoyl-[acp] + NADPH + H+ (R04956, EC 1.3.1.104). Catalysed by enoyl-[acyl-carrier protein] reductase III: IAG43_17255.
Step 9: Hexanoyl-[acp] + Malonyl-[acyl-carrier protein] => 3-Oxooctanoyl-[acp]. Hexanoyl-[acp] + Malonyl-[acyl-carrier protein] <=> 3-Oxooctanoyl-[acp] + CO2 + Acyl-carrier protein (R04957, EC 2.3.1.179). Catalysed by 3-oxoacyl-[acyl-carrier-protein] synthase II: IAG43_17220, IAG43_17230, IAG43_25630, IAG43_09555.
Step 10: 3-Oxooctanoyl-[acp] <=> (3R)-3-Hydroxyoctanoyl-[acyl-carrier protein]. (3R)-3-Hydroxyoctanoyl-[acyl-carrier protein] + NADP+ <=> 3-Oxooctanoyl-[acp] + NADPH + H+ (R04536, EC 1.1.1.100). Catalysed by 3-oxoacyl-[acyl-carrier protein] reductase: fabG, IAG43_18230, IAG43_26830, IAG43_01750, IAG43_06705.
Step 11: (3R)-3-Hydroxyoctanoyl-[acyl-carrier protein] <=> trans-Oct-2-enoyl-[acp]. (3R)-3-Hydroxyoctanoyl-[acyl-carrier protein] <=> trans-Oct-2-enoyl-[acp] + H2O (R04537, EC 4.2.1.59). Catalysed by 3-hydroxyacyl-[acyl-carrier-protein] dehydratase: IAG43_17295, IAG43_17300.
Step 12: trans-Oct-2-enoyl-[acp] <=> Octanoyl-[acp]. Octanoyl-[acp] + NADP+ <=> trans-Oct-2-enoyl-[acp] + NADPH + H+ (R04959, EC 1.3.1.104). Catalysed by enoyl-[acyl-carrier protein] reductase III: IAG43_17255.
Step 13: Octanoyl-[acp] + Malonyl-[acyl-carrier protein] => 3-Oxodecanoyl-[acp]. Octanoyl-[acp] + Malonyl-[acyl-carrier protein] <=> 3-Oxodecanoyl-[acp] + CO2 + Acyl-carrier protein (R04960, EC 2.3.1.179). Catalysed by 3-oxoacyl-[acyl-carrier-protein] synthase II: IAG43_17220, IAG43_17230, IAG43_25630, IAG43_09555.
Step 14: 3-Oxodecanoyl-[acp] <=> (3R)-3-Hydroxydecanoyl-[acyl-carrier protein]. (3R)-3-Hydroxydecanoyl-[acyl-carrier protein] + NADP+ <=> 3-Oxodecanoyl-[acp] + NADPH (R04534, EC 1.1.1.100). Catalysed by 3-oxoacyl-[acyl-carrier protein] reductase: fabG, IAG43_18230, IAG43_26830, IAG43_01750, IAG43_06705.
Step 15: (3R)-3-Hydroxydecanoyl-[acyl-carrier protein] <=> trans-Dec-2-enoyl-[acp]. (3R)-3-Hydroxydecanoyl-[acyl-carrier protein] <=> trans-Dec-2-enoyl-[acp] + H2O (R04535, EC 4.2.1.59). Catalysed by 3-hydroxyacyl-[acyl-carrier-protein] dehydratase: IAG43_17295, IAG43_17300.
Step 16: trans-Dec-2-enoyl-[acp] <=> Decanoyl-[acp]. Decanoyl-[acp] + NADP+ <=> trans-Dec-2-enoyl-[acp] + NADPH + H+ (R04962, EC 1.3.1.104). Catalysed by enoyl-[acyl-carrier protein] reductase III: IAG43_17255.
Step 17: Decanoyl-[acp] + Malonyl-[acyl-carrier protein] => 3-Oxododecanoyl-[acp]. Decanoyl-[acp] + Malonyl-[acyl-carrier protein] <=> 3-Oxododecanoyl-[acp] + CO2 + Acyl-carrier protein (R04963, EC 2.3.1.179). Catalysed by 3-oxoacyl-[acyl-carrier-protein] synthase II: IAG43_17220, IAG43_17230, IAG43_25630, IAG43_09555.
Step 18: 3-Oxododecanoyl-[acp] <=> (3R)-3-Hydroxydodecanoyl-[acyl-carrier protein]. (3R)-3-Hydroxydodecanoyl-[acyl-carrier protein] + NADP+ <=> 3-Oxododecanoyl-[acp] + NADPH + H+ (R04964, EC 1.1.1.100). Catalysed by 3-oxoacyl-[acyl-carrier protein] reductase: fabG, IAG43_18230, IAG43_26830, IAG43_01750, IAG43_06705.
Step 19: (3R)-3-Hydroxydodecanoyl-[acyl-carrier protein] <=> trans-Dodec-2-enoyl-[acp]. (3R)-3-Hydroxydodecanoyl-[acyl-carrier protein] <=> trans-Dodec-2-enoyl-[acp] + H2O (R04965, EC 4.2.1.59). Catalysed by 3-hydroxyacyl-[acyl-carrier-protein] dehydratase: IAG43_17295, IAG43_17300.
Step 20: trans-Dodec-2-enoyl-[acp] <=> Dodecanoyl-[acyl-carrier protein]. Dodecanoyl-[acyl-carrier protein] + NADP+ <=> trans-Dodec-2-enoyl-[acp] + NADPH + H+ (R04725, EC 1.3.1.104). Catalysed by enoyl-[acyl-carrier protein] reductase III: IAG43_17255.
Step 21: Dodecanoyl-[acyl-carrier protein] + Malonyl-[acyl-carrier protein] => 3-Oxotetradecanoyl-[acp]. Dodecanoyl-[acyl-carrier protein] + Malonyl-[acyl-carrier protein] <=> 3-Oxotetradecanoyl-[acp] + CO2 + Acyl-carrier protein (R04726, EC 2.3.1.179). Catalysed by 3-oxoacyl-[acyl-carrier-protein] synthase II: IAG43_17220, IAG43_17230, IAG43_25630, IAG43_09555.
Step 22: 3-Oxotetradecanoyl-[acp] <=> (3R)-3-Hydroxytetradecanoyl-[acyl-carrier protein]. (3R)-3-Hydroxytetradecanoyl-[acyl-carrier protein] + NADP+ <=> 3-Oxotetradecanoyl-[acp] + NADPH + H+ (R04566, EC 1.1.1.100). Catalysed by 3-oxoacyl-[acyl-carrier protein] reductase: fabG, IAG43_18230, IAG43_26830, IAG43_01750, IAG43_06705.
Step 23: (3R)-3-Hydroxytetradecanoyl-[acyl-carrier protein] <=> trans-Tetradec-2-enoyl-[acp]. (3R)-3-Hydroxytetradecanoyl-[acyl-carrier protein] <=> trans-Tetradec-2-enoyl-[acp] + H2O (R04568, EC 4.2.1.59). Catalysed by 3-hydroxyacyl-[acyl-carrier-protein] dehydratase: IAG43_17295, IAG43_17300.
Step 24: trans-Tetradec-2-enoyl-[acp] <=> Tetradecanoyl-[acp]. Tetradecanoyl-[acp] + NADP+ <=> trans-Tetradec-2-enoyl-[acp] + NADPH + H+ (R04967, EC 1.3.1.104). Catalysed by enoyl-[acyl-carrier protein] reductase III: IAG43_17255.
Step 25: Tetradecanoyl-[acp] + Malonyl-[acyl-carrier protein] => 3-Oxohexadecanoyl-[acp]. Tetradecanoyl-[acp] + Malonyl-[acyl-carrier protein] <=> 3-Oxohexadecanoyl-[acp] + CO2 + Acyl-carrier protein (R04968, EC 2.3.1.179). Catalysed by 3-oxoacyl-[acyl-carrier-protein] synthase II: IAG43_17220, IAG43_17230, IAG43_25630, IAG43_09555.
Step 26: 3-Oxohexadecanoyl-[acp] <=> (3R)-3-Hydroxypalmitoyl-[acyl-carrier protein]. (3R)-3-Hydroxypalmitoyl-[acyl-carrier protein] + NADP+ <=> 3-Oxohexadecanoyl-[acp] + NADPH + H+ (R04543, EC 1.1.1.100). Catalysed by 3-oxoacyl-[acyl-carrier protein] reductase: fabG, IAG43_18230, IAG43_26830, IAG43_01750, IAG43_06705.
Step 27: (3R)-3-Hydroxypalmitoyl-[acyl-carrier protein] <=> trans-Hexadec-2-enoyl-[acp]. (3R)-3-Hydroxypalmitoyl-[acyl-carrier protein] <=> trans-Hexadec-2-enoyl-[acp] + H2O (R04544, EC 4.2.1.59). Catalysed by 3-hydroxyacyl-[acyl-carrier-protein] dehydratase: IAG43_17295, IAG43_17300.
Step 28: trans-Hexadec-2-enoyl-[acp] <=> Hexadecanoyl-[acp]. Hexadecanoyl-[acp] + NADP+ <=> trans-Hexadec-2-enoyl-[acp] + NADPH + H+ (R04970, EC 1.3.1.104). Catalysed by enoyl-[acyl-carrier protein] reductase III: IAG43_17255.

[Fatty acid biosynthesis, initiation (module M00082, partly present)]
Step 1: Acetyl-CoA <=> Malonyl-CoA. ATP + Acetyl-CoA + HCO3- <=> ADP + Orthophosphate + Malonyl-CoA (R00742, EC 6.4.1.2). Catalysed by acetyl-CoA/propionyl-CoA/long-chain acyl-CoA carboxylase, biotin carboxylase, biotin carboxyl carrier protein: IAG43_11090, IAG43_19860.
Step 2: Malonyl-CoA => Malonyl-[acyl-carrier protein]. Malonyl-CoA + Acyl-carrier protein <=> CoA + Malonyl-[acyl-carrier protein] (R01626, EC 2.3.1.39). Catalysed by [acyl-carrier-protein] S-malonyltransferase: IAG43_17285, IAG43_09540.
Step 3: From the substrate of step 1: Acetyl-CoA => Acetyl-[acyl-carrier protein]. Reaction R01624. No gene is listed for this step.
Step 4: Acetyl-[acyl-carrier protein] + Malonyl-[acyl-carrier protein] => Acetoacetyl-[acp]. Reaction R04355 (IAG43_17220, IAG43_17230, IAG43_25630, IAG43_09555), as in step 1 of module M00083.
* Alternative to steps 3-4: Acetyl-CoA + Malonyl-[acyl-carrier protein] => Acetoacetyl-[acp]. Acetyl-CoA + Malonyl-[acyl-carrier protein] <=> Acetoacetyl-[acp] + CoA + CO2 (R10707, EC 2.3.1.180). Catalysed by 3-oxoacyl-[acyl-carrier-protein] synthase III: IAG43_25640, IAG43_27495, IAG43_09545.

[Further reactions]
* Hexadecanoic acid => Palmitoyl-CoA. ATP + Hexadecanoic acid + CoA <=> AMP + Palmitoyl-CoA + Diphosphate (R01280, EC 6.2.1.3). Catalysed by long-chain-fatty-acid---CoA ligase: IAG43_18240, IAG43_27470, IAG43_29185, IAG43_32195, IAG43_01985, IAG43_05870, IAG43_08050, IAG43_10055.
* Acyl-[acyl-carrier protein] + Malonyl-[acyl-carrier protein] => 3-Oxoacyl-[acyl-carrier protein]. Acyl-[acyl-carrier protein] + Malonyl-[acyl-carrier protein] <=> 3-Oxoacyl-[acyl-carrier protein] + CO2 + Acyl-carrier protein (R02768, EC 2.3.1.179). Catalysed by 3-oxoacyl-[acyl-carrier-protein] synthase II: IAG43_17220, IAG43_17230, IAG43_25630, IAG43_09555.
* 3-Oxoacyl-[acyl-carrier protein] <=> (3R)-3-Hydroxyacyl-[acyl-carrier protein]. (3R)-3-Hydroxyacyl-[acyl-carrier protein] + NADP+ <=> 3-Oxoacyl-[acyl-carrier protein] + NADPH + H+ (R02767, EC 1.1.1.100). Catalysed by 3-oxoacyl-[acyl-carrier protein] reductase: fabG, IAG43_18230, IAG43_26830, IAG43_01750, IAG43_06705.
* (3R)-3-Hydroxyacyl-[acyl-carrier protein] <=> trans-2,3-Dehydroacyl-[acyl-carrier protein]. (3R)-3-Hydroxyacyl-[acyl-carrier protein] <=> trans-2,3-Dehydroacyl-[acyl-carrier protein] + H2O (R10208, EC 4.2.1.59). Catalysed by 3-hydroxyacyl-[acyl-carrier-protein] dehydratase: IAG43_17295, IAG43_17300.
* trans-2,3-Dehydroacyl-[acyl-carrier protein] <=> Acyl-[acyl-carrier protein]. Acyl-[acyl-carrier protein] + NADP+ <=> trans-2,3-Dehydroacyl-[acyl-carrier protein] + NADPH + H+ (R01404, EC 1.3.1.104). Catalysed by enoyl-[acyl-carrier protein] reductase III: IAG43_17255.
* Hexadecanoyl-[acp] + Malonyl-[acyl-carrier protein] => 3-Oxostearoyl-[acp]. Hexadecanoyl-[acp] + Malonyl-[acyl-carrier protein] <=> 3-Oxostearoyl-[acp] + Acyl-carrier protein + CO2 (R07762, EC 2.3.1.179). Catalysed by 3-oxoacyl-[acyl-carrier-protein] synthase II: IAG43_17220, IAG43_17230, IAG43_25630, IAG43_09555.
* 3-Oxostearoyl-[acp] <=> (3R)-3-Hydroxyoctadecanoyl-[acyl-carrier protein]. 3-Oxostearoyl-[acp] + NADPH + H+ <=> (3R)-3-Hydroxyoctadecanoyl-[acyl-carrier protein] + NADP+ (R07763, EC 1.1.1.100). Catalysed by 3-oxoacyl-[acyl-carrier protein] reductase: fabG, IAG43_18230, IAG43_26830, IAG43_01750, IAG43_06705.
* (3R)-3-Hydroxyoctadecanoyl-[acyl-carrier protein] <=> (2E)-Octadecenoyl-[acp]. (3R)-3-Hydroxyoctadecanoyl-[acyl-carrier protein] <=> (2E)-Octadecenoyl-[acp] + H2O (R07764, EC 2.3.1.-, 4.2.1.-). Catalysed by 3-hydroxyacyl-[acyl-carrier-protein] dehydratase: IAG43_17295, IAG43_17300.
* Octadecanoyl-[acyl-carrier protein] => Oleoyl-[acyl-carrier protein]. Octadecanoyl-[acyl-carrier protein] + 2 Reduced ferredoxin + Oxygen + 2 H+ <=> Oleoyl-[acyl-carrier protein] + 2 Oxidized ferredoxin + 2 H2O (R03370, EC 1.14.19.2). Catalysed by acyl-[acyl-carrier protein] desaturase: IAG43_28125.
* Hexadecanoyl-[acp] => Hexadecenoyl-[acyl-carrier protein]. Hexadecanoyl-[acp] + 2 Reduced ferredoxin + Oxygen + 2 H+ <=> Hexadecenoyl-[acyl-carrier protein] + 2 Oxidized ferredoxin + 2 H2O (R08161, EC 1.14.19.2). Catalysed by acyl-[acyl-carrier protein] desaturase: IAG43_28125.
* Long-chain fatty acid => Long-chain acyl-CoA. ATP + Long-chain fatty acid + CoA <=> AMP + Diphosphate + Long-chain acyl-CoA (R00390, EC 6.2.1.3). Catalysed by long-chain-fatty-acid---CoA ligase: IAG43_18240, IAG43_27470, IAG43_29185, IAG43_32195, IAG43_01985, IAG43_05870, IAG43_08050, IAG43_10055.

[Other genes on the map]
* IAG43_17215: acyl carrier protein [K02078]
* IAG43_25635: acyl carrier protein [K02078]
* IAG43_09550: acyl carrier protein [K02078]
* IAG43_17290: acyl carrier protein [K02078]

[Modules complete in this genome]
* beta-Oxidation, acyl-CoA synthesis (M00086)
* Fatty acid biosynthesis, elongation (M00083)
